Phosphatidylethanolamine biosynthesis in Sulfurospirillum deleyianum DSM 6946

Class: Phospholipid metabolism. Proteins placed by automatic annotation (unreviewed entries).

Other members. Genes: Sdel_0749 (D1B112)
